Organism: Allium sativum
Source: MapMan bin assignment (PLAZA 5.0)

Component RAD9 (1):
Asa6G02263

Component RAD1-LIKE (2):
Asa7G04666 Asa6G06610

Component HUS1 (2):
Asa4G03102, Asa8G03410

MapMan bin: DNA damage response > DNA damage sensing and signalling > DNA damage checkpoint activation > 9-1-1 DNA damage sensor complex
Identifier: 14.1.3.2
Parent bin: DNA damage response > DNA damage sensing and signalling > DNA damage checkpoint activation
Child terms with annotated genes: DNA damage response > DNA damage sensing and signalling > DNA damage checkpoint activation > 9-1-1 DNA damage sensor complex > component RAD9 (1); DNA damage response > DNA damage sensing and signalling > DNA damage checkpoint activation > 9-1-1 DNA damage sensor complex > component RAD1-LIKE (2); DNA damage response > DNA damage sensing and signalling > DNA damage checkpoint activation > 9-1-1 DNA damage sensor complex > component HUS1 (2)
